Organism: Priestia aryabhattai. Proteins placed by automatic annotation (unreviewed entries).

Sub-pathway: 2-oxobutanoate from L-threonine
Step 1 of 1: threonine ammonia-lyase (EC 4.3.1.19). Genes: ilvA (HNP21_003966, A0A0J6PVZ8)
  L-threonine = 2-oxobutanoate + NH4(+) [RHEA:22108]

Sub-pathway: L-isoleucine from 2-oxobutanoate
Step 1 of 4: acetolactate synthase (EC 2.2.1.6). Genes: HNP21_003325 (A0A0J5XVA8), HNP21_003324 (A0A7W3NC25)
  2 pyruvate + H(+) = (2S)-2-acetolactate + CO2 [RHEA:25249]
Step 2 of 4: ketol-acid reductoisomerase (NADP(+)) (EC 1.1.1.86); ketol-acid reductoisomerase [NAD(P)(+)] (EC 1.1.1.383). Genes: ilvC (HNP21_003326, A0A7W3RFC9)
  (2R)-2,3-dihydroxy-3-methylbutanoate + NADP(+) = (2S)-2-acetolactate + NADPH + H(+) [RHEA:22068]
  (2R,3R)-2,3-dihydroxy-3-methylpentanoate + NADP(+) = (S)-2-ethyl-2-hydroxy-3-oxobutanoate + NADPH + H(+) [RHEA:13493]
Step 3 of 4: dihydroxy-acid dehydratase (EC 4.2.1.9). Genes: ilvD (HNP21_001232, A0A7W3N823)
  (2R,3R)-2,3-dihydroxy-3-methylpentanoate = (S)-3-methyl-2-oxopentanoate + H2O [RHEA:27694]
  (2R)-2,3-dihydroxy-3-methylbutanoate = 3-methyl-2-oxobutanoate + H2O [RHEA:24809]
Step 4 of 4: branched-chain-amino-acid transaminase (EC 2.6.1.42). Genes: HNP21_001229 (A0A7W3N880)
  L-valine + 2-oxoglutarate = 3-methyl-2-oxobutanoate + L-glutamate [RHEA:24813]
  L-leucine + 2-oxoglutarate = 4-methyl-2-oxopentanoate + L-glutamate [RHEA:18321]
  L-isoleucine + 2-oxoglutarate = (S)-3-methyl-2-oxopentanoate + L-glutamate [RHEA:24801]

Pathway: L-isoleucine biosynthesis (amino-acid biosynthesis) in Priestia aryabhattai.
